Organism: Trifolium pratense
Source: MapMan bin assignment (PLAZA 5.0)

Genes assigned to this bin (135):
TPR.G13130 TPR.G34308 TPR.G16370 TPR.G3458 TPR.G29251 TPR.G32594 TPR.G32526 TPR.G10739 TPR.G4146 TPR.G22021 TPR.G35419 TPR.G15175 TPR.G21167 TPR.G34904 TPR.G37808 TPR.G10667 TPR.G25322 TPR.G16840 TPR.G3465 TPR.G24946 TPR.G14732 TPR.G21412 TPR.G1640 TPR.G33748 TPR.G1128
TPR.G8267 TPR.G34525 TPR.G27785 TPR.G31342 TPR.G29523 TPR.G28037 TPR.G23297 TPR.G26869 TPR.G28637 TPR.G24919 TPR.G37854 TPR.G6644 TPR.G26923 TPR.G9260 TPR.G1534 TPR.G4995 TPR.G23282 TPR.G6159 TPR.G6956 TPR.G21009 TPR.G39187 TPR.G20273 TPR.G3473 TPR.G6848 TPR.G33553
TPR.G12194 TPR.G8717 TPR.G3494 TPR.G30408 TPR.G34706 TPR.G28635 TPR.G3033 TPR.G10439 TPR.G23999 TPR.G10187 TPR.G15224 TPR.G20235 TPR.G14638 TPR.G14870 TPR.G7829 TPR.G30073 TPR.G10759 TPR.G32500 TPR.G1036 TPR.G1374 TPR.G38468 TPR.G37618 TPR.G3460 TPR.G37638 TPR.G11524
TPR.G39177 TPR.G36792 TPR.G30081 TPR.G31969 TPR.G21992 TPR.G4084 TPR.G37453 TPR.G18075 TPR.G14318 TPR.G25173 TPR.G22828 TPR.G34092 TPR.G37462 TPR.G20036 TPR.G27855 TPR.G17709 TPR.G14323 TPR.G33259 TPR.G38427 TPR.G18557 TPR.G30864 TPR.G3174 TPR.G23897 TPR.G30080 TPR.G4845
TPR.G38042 TPR.G17614 TPR.G19321 TPR.G9448 TPR.G8101 TPR.G8378 TPR.G33604 TPR.G33915 TPR.G13006 TPR.G26075 TPR.G30076 TPR.G19770 TPR.G21481 TPR.G12279 TPR.G12765 TPR.G12980 TPR.G16408 TPR.G4417 TPR.G6716 TPR.G28191 TPR.G21648 TPR.G8814 TPR.G11826 TPR.G11119 TPR.G33796
TPR.G31755 TPR.G17716 TPR.G34085 TPR.G12646 TPR.G9073 TPR.G28377 TPR.G20701 TPR.G6531 TPR.G30195 TPR.G3723

MapMan bin: RNA biosynthesis > transcriptional regulation > MYB  transcription factor superfamily > transcription factor (MYB)
Identifier: 15.5.2.1
Parent bin: RNA biosynthesis > transcriptional regulation > MYB  transcription factor superfamily
